NPTX2
Organism: Homo sapiens
Evidence: text mining, prediction, high-throughput screens or automatic expansion of pathway diagrams; not curated as such by hand
Identifier: P47972
Protein name: Neuronal pentraxin-2

Text-mined or predicted regulation:
- Transcription factors without a cited paper, each regulates transcription of NPTX2: CEBPA, EGR1, ESR1, FOS, FOXA1, GATA3, PRDM14, SOX2, SPI1, STAT1, TFAP2C [PAZAR, DoRothEA confidence D]; DUX4, MEF2B, SETDB1 [ReMap, DoRothEA confidence D]; E2F1 [RegNetwork, TRED, DoRothEA confidence D]; EP300 [ENCODE-distal]

Intercellular roles and location: ecm, extracellular, intracellular, ligand, secreted, secreted receptor